Organism: Callithrix jacchus

Ligands in cell-cell communication lists:
1. ENSCJAG00000076522: listed by ConnectomeDB2025; inferred from the human pair; PMID 11418668
2. IL7: listed by ConnectomeDB2025; inferred from the human pair; PMID 11858939, 7522165

Receptor: IL7R
Protein name: Interleukin-7 receptor subunit alpha